Phospholipid metabolism in Aeromicrobium camelliae

Class: Lipid metabolism. Proteins placed by automatic annotation (unreviewed entries).

Other members. Genes: EHW97_09405 (A0A3N6YD22), pgsA (EHW97_06600, A0A3N6ZNB7)
